Peptide metabolism in Citrobacter freundii ERR2221339
Subsystem of AGORA2 Citrobacter freundii ERR2221339, a genome-scale metabolic model of Citrobacter freundii ERR2221339, version 2.01. It holds 18 reactions and 9 genes.

1. Hydrolysis of L-alanyl-L-aspartate, EC 3.4.11.23
   L-alanyl-L-aspartate + Water <-> L-alanine + L-aspartate  (cytosol)
   Genes: ERR2221339.contigs.RAST.CDS.4231 or ERR2221339.contigs.RAST.CDS.3916 or ERR2221339.contigs.RAST.CDS.3130 or ERR2221339.contigs.RAST.CDS.3627 or ERR2221339.contigs.RAST.CDS.2915 or ERR2221339.contigs.RAST.CDS.1324 or ERR2221339.contigs.RAST.CDS.3009 or (ERR2221339.contigs.RAST.CDS.2284 or ERR2221339.contigs.RAST.CDS.3045 or ERR2221339.contigs.RAST.CDS.1324)
   MetaNetX MNXR63966

2. Hydrolysis of L-alanyl-L-glutamine, EC 3.4.11.23
   L-alanyl-L-glutamine + Water <-> L-alanine + L-glutamine  (cytosol)
   Genes: ERR2221339.contigs.RAST.CDS.4231 or ERR2221339.contigs.RAST.CDS.3916 or ERR2221339.contigs.RAST.CDS.3130 or ERR2221339.contigs.RAST.CDS.3627 or ERR2221339.contigs.RAST.CDS.2915 or ERR2221339.contigs.RAST.CDS.1324 or ERR2221339.contigs.RAST.CDS.3009 or (ERR2221339.contigs.RAST.CDS.2284 or ERR2221339.contigs.RAST.CDS.1324 or ERR2221339.contigs.RAST.CDS.3045)
   MetaNetX MNXR63967

3. Hydrolysis of L-alanyl-L-glutamate, EC 3.4.11.23
   L-alanyl-L-glutamate + Water <-> L-alanine + L-glutamate  (cytosol)
   Genes: ERR2221339.contigs.RAST.CDS.4231 or ERR2221339.contigs.RAST.CDS.3916 or ERR2221339.contigs.RAST.CDS.3130 or ERR2221339.contigs.RAST.CDS.3627 or ERR2221339.contigs.RAST.CDS.2915 or ERR2221339.contigs.RAST.CDS.1324 or ERR2221339.contigs.RAST.CDS.3009 or (ERR2221339.contigs.RAST.CDS.2284 or ERR2221339.contigs.RAST.CDS.1324 or ERR2221339.contigs.RAST.CDS.3045)
   MetaNetX MNXR46338

4. Hydrolysis of L-alanylglycine, EC 3.4.11.23
   L-alanylglycine + Water <-> L-alanine + Glycine  (cytosol)
   Genes: ERR2221339.contigs.RAST.CDS.4231 or ERR2221339.contigs.RAST.CDS.3916 or ERR2221339.contigs.RAST.CDS.3130 or ERR2221339.contigs.RAST.CDS.3627 or ERR2221339.contigs.RAST.CDS.2915 or ERR2221339.contigs.RAST.CDS.1324 or ERR2221339.contigs.RAST.CDS.3009 or (ERR2221339.contigs.RAST.CDS.3045 or ERR2221339.contigs.RAST.CDS.1324 or ERR2221339.contigs.RAST.CDS.2284)
   MetaNetX MNXR63968

5. Hydrolysis of L-alanyl-L-histidine, EC 3.4.11.23
   L-alanyl-L-histidine + Water <-> L-alanine + L-histidine  (cytosol)
   Genes: ERR2221339.contigs.RAST.CDS.4231 or ERR2221339.contigs.RAST.CDS.3916 or ERR2221339.contigs.RAST.CDS.3130 or ERR2221339.contigs.RAST.CDS.3627 or ERR2221339.contigs.RAST.CDS.2915 or ERR2221339.contigs.RAST.CDS.1324 or ERR2221339.contigs.RAST.CDS.3009 or (ERR2221339.contigs.RAST.CDS.2284 or ERR2221339.contigs.RAST.CDS.1324 or ERR2221339.contigs.RAST.CDS.3045)
   MetaNetX MNXR63969

6. Hydrolysis of L-alanyl-L-leucine, EC 3.4.11.23
   L-alanyl-L-leucine + Water <-> L-alanine + L-leucine  (cytosol)
   Genes: ERR2221339.contigs.RAST.CDS.4231 or ERR2221339.contigs.RAST.CDS.3916 or ERR2221339.contigs.RAST.CDS.3130 or ERR2221339.contigs.RAST.CDS.3627 or ERR2221339.contigs.RAST.CDS.2915 or ERR2221339.contigs.RAST.CDS.1324 or ERR2221339.contigs.RAST.CDS.3009 or (ERR2221339.contigs.RAST.CDS.2284 or ERR2221339.contigs.RAST.CDS.3045 or ERR2221339.contigs.RAST.CDS.1324)
   MetaNetX MNXR14387

7. Hydrolysis of L-alanyl-L-threonine, EC 3.4.11.23
   L-alanyl-L-threonine + Water <-> L-alanine + L-threonine  (cytosol)
   Genes: ERR2221339.contigs.RAST.CDS.4231 or ERR2221339.contigs.RAST.CDS.3916 or ERR2221339.contigs.RAST.CDS.3130 or ERR2221339.contigs.RAST.CDS.3627 or ERR2221339.contigs.RAST.CDS.2915 or ERR2221339.contigs.RAST.CDS.1324 or ERR2221339.contigs.RAST.CDS.3009 or (ERR2221339.contigs.RAST.CDS.1324 or ERR2221339.contigs.RAST.CDS.3045 or ERR2221339.contigs.RAST.CDS.2284)
   MetaNetX MNXR80879

8. Hydrolysis of L-methionyl-L-alanine, EC 3.4.11.23
   Water + L-methionyl-L-alanine <-> L-alanine + L-methionine  (cytosol)
   Genes: ERR2221339.contigs.RAST.CDS.4231 or ERR2221339.contigs.RAST.CDS.3916 or ERR2221339.contigs.RAST.CDS.3130 or ERR2221339.contigs.RAST.CDS.3627 or ERR2221339.contigs.RAST.CDS.2915 or ERR2221339.contigs.RAST.CDS.1324 or ERR2221339.contigs.RAST.CDS.3009 or (ERR2221339.contigs.RAST.CDS.3045 or ERR2221339.contigs.RAST.CDS.1324 or ERR2221339.contigs.RAST.CDS.2284)
   MetaNetX MNXR80876

9. Hydrolysis of Glycyl-L-methionine, EC 3.4.11.23
   Glycyl-L-methionine + Water <-> Glycine + L-methionine  (cytosol)
   Genes: ERR2221339.contigs.RAST.CDS.4231 or ERR2221339.contigs.RAST.CDS.3916 or ERR2221339.contigs.RAST.CDS.3130 or ERR2221339.contigs.RAST.CDS.3627 or ERR2221339.contigs.RAST.CDS.2915 or ERR2221339.contigs.RAST.CDS.1324 or ERR2221339.contigs.RAST.CDS.3009 or (ERR2221339.contigs.RAST.CDS.3045 or ERR2221339.contigs.RAST.CDS.1324 or ERR2221339.contigs.RAST.CDS.2284)
   MetaNetX MNXR63965

10. Hydrolysis of Glycyl-L-asparagine, EC 3.4.11.23
   Glycyl-L-asparagine + Water <-> L-asparagine + Glycine  (cytosol)
   Genes: ERR2221339.contigs.RAST.CDS.4231 or ERR2221339.contigs.RAST.CDS.3916 or ERR2221339.contigs.RAST.CDS.3130 or ERR2221339.contigs.RAST.CDS.3627 or ERR2221339.contigs.RAST.CDS.2915 or ERR2221339.contigs.RAST.CDS.1324 or ERR2221339.contigs.RAST.CDS.3009 or (ERR2221339.contigs.RAST.CDS.2284 or ERR2221339.contigs.RAST.CDS.3045 or ERR2221339.contigs.RAST.CDS.1324)
   MetaNetX MNXR63971

11. Hydrolysis of Glycyl-L-aspartate, EC 3.4.11.23
   Glycyl-L-aspartate + Water <-> L-aspartate + Glycine  (cytosol)
   Genes: ERR2221339.contigs.RAST.CDS.4231 or ERR2221339.contigs.RAST.CDS.3916 or ERR2221339.contigs.RAST.CDS.3130 or ERR2221339.contigs.RAST.CDS.3627 or ERR2221339.contigs.RAST.CDS.2915 or ERR2221339.contigs.RAST.CDS.1324 or ERR2221339.contigs.RAST.CDS.3009 or (ERR2221339.contigs.RAST.CDS.1324 or ERR2221339.contigs.RAST.CDS.3045 or ERR2221339.contigs.RAST.CDS.2284)
   MetaNetX MNXR63975

12. Hydrolysis of Glycyl-L-glutamine, EC 3.4.11.23
   Glycyl-L-glutamine + Water <-> L-glutamine + Glycine  (cytosol)
   Genes: ERR2221339.contigs.RAST.CDS.4231 or ERR2221339.contigs.RAST.CDS.3916 or ERR2221339.contigs.RAST.CDS.3130 or ERR2221339.contigs.RAST.CDS.3627 or ERR2221339.contigs.RAST.CDS.2915 or ERR2221339.contigs.RAST.CDS.1324 or ERR2221339.contigs.RAST.CDS.3009 or (ERR2221339.contigs.RAST.CDS.3045 or ERR2221339.contigs.RAST.CDS.1324 or ERR2221339.contigs.RAST.CDS.2284)
   MetaNetX MNXR63972

13. Hydrolysis of Glycyl-L-glutamate, EC 3.4.11.23
   Glycyl-L-glutamate + Water <-> L-glutamate + Glycine  (cytosol)
   Genes: ERR2221339.contigs.RAST.CDS.4231 or ERR2221339.contigs.RAST.CDS.3916 or ERR2221339.contigs.RAST.CDS.3130 or ERR2221339.contigs.RAST.CDS.3627 or ERR2221339.contigs.RAST.CDS.2915 or ERR2221339.contigs.RAST.CDS.1324 or ERR2221339.contigs.RAST.CDS.3009 or (ERR2221339.contigs.RAST.CDS.3045 or ERR2221339.contigs.RAST.CDS.1324 or ERR2221339.contigs.RAST.CDS.2284)
   MetaNetX MNXR63973

14. Hydrolysis of Glycylleucine, EC 3.4.11.2
   Glycylleucine + Water <-> Glycine + L-leucine  (cytosol)
   Genes: ERR2221339.contigs.RAST.CDS.4231 or ERR2221339.contigs.RAST.CDS.3916 or ERR2221339.contigs.RAST.CDS.3130 or ERR2221339.contigs.RAST.CDS.3627 or ERR2221339.contigs.RAST.CDS.2915 or ERR2221339.contigs.RAST.CDS.1324 or ERR2221339.contigs.RAST.CDS.3009 or (ERR2221339.contigs.RAST.CDS.3045 or ERR2221339.contigs.RAST.CDS.1324 or ERR2221339.contigs.RAST.CDS.2284)
   MetaNetX MNXR100349

15. Hydrolysis of Glycylphenylalanine, EC 3.4.11.2
   Glycylphenylalanine + Water <-> Glycine + L-phenylalanine  (cytosol)
   Genes: ERR2221339.contigs.RAST.CDS.4231 or ERR2221339.contigs.RAST.CDS.3916 or ERR2221339.contigs.RAST.CDS.3130 or ERR2221339.contigs.RAST.CDS.3627 or ERR2221339.contigs.RAST.CDS.2915 or ERR2221339.contigs.RAST.CDS.1324 or ERR2221339.contigs.RAST.CDS.3009 or (ERR2221339.contigs.RAST.CDS.3045 or ERR2221339.contigs.RAST.CDS.1324 or ERR2221339.contigs.RAST.CDS.2284)
   MetaNetX MNXR100357

16. Hydrolysis of Prolylglycine, EC 3.4.13.18
   Glycylproline + Water <-> Glycine + L-proline  (cytosol)
   Genes: ERR2221339.contigs.RAST.CDS.4231 or ERR2221339.contigs.RAST.CDS.3916 or ERR2221339.contigs.RAST.CDS.3130 or ERR2221339.contigs.RAST.CDS.3627 or ERR2221339.contigs.RAST.CDS.2915 or ERR2221339.contigs.RAST.CDS.1324 or ERR2221339.contigs.RAST.CDS.3009 or (ERR2221339.contigs.RAST.CDS.2284 or ERR2221339.contigs.RAST.CDS.1324 or ERR2221339.contigs.RAST.CDS.3045)
   MetaNetX MNXR100360

17. Hydrolysis of Glycyl-L-tyrosine, EC 3.4.11.23
   Glycyl-L-tyrosine + Water <-> Glycine + L-tyrosine  (cytosol)
   Genes: ERR2221339.contigs.RAST.CDS.4231 or ERR2221339.contigs.RAST.CDS.3916 or ERR2221339.contigs.RAST.CDS.3130 or ERR2221339.contigs.RAST.CDS.3627 or ERR2221339.contigs.RAST.CDS.2915 or ERR2221339.contigs.RAST.CDS.1324 or ERR2221339.contigs.RAST.CDS.3009 or (ERR2221339.contigs.RAST.CDS.2284 or ERR2221339.contigs.RAST.CDS.3045 or ERR2221339.contigs.RAST.CDS.1324)
   MetaNetX MNXR29607

18. Gly-Cys aminopeptidase
   Gly-Cys + Water -> L-cysteine + Glycine  (cytosol)
   Genes: ERR2221339.contigs.RAST.CDS.4231 or ERR2221339.contigs.RAST.CDS.3916 or ERR2221339.contigs.RAST.CDS.3130 or ERR2221339.contigs.RAST.CDS.3627 or ERR2221339.contigs.RAST.CDS.2915 or ERR2221339.contigs.RAST.CDS.1324 or ERR2221339.contigs.RAST.CDS.3009 or (ERR2221339.contigs.RAST.CDS.2284 or ERR2221339.contigs.RAST.CDS.3045 or ERR2221339.contigs.RAST.CDS.1324)
   MetaNetX MNXR29604